Regulon: RAV1 targets
Species: Arabidopsis thaliana
Database: PlantRegMap
Transcription factor gene: AT1G13260

Targets with a motif in open or footprinted chromatin (235):
AT3G45740, EMB2813, IBR3, AT2G22100, AT5G04840, AT3G49350, AT4G26490, AT1G22480, AT4G23635, KT2, FLA18, AT2G32170, SUVH1, NFU1, AT3G49770, HSL1, RABA2D, AT1G74510, EXPA8, AT2G19870, AT1G01270, NF-YC4, AT1G12423, AT1G10660, CW9,
HDA2, APA1, AT3G56740, PHF1, AT1G71240, 4CL5, AT4G22753, CIPK2, CES101, AT4G00085, AT2G39130, XTH6, RAP2.11, ATO, CYCA3;2, AT3G52040, AT5G14710, SEX4, VCS, AT1G18950, AT2G42955, CER4, SNRK2.1, AT4G25890, HAF01,
AT4G18530, ARP6, AT3G52050, AT5G18920, RTFL2, AT1G52780, AT3G25510, AT3G61980, SPR1, SKIP5, CYCB1;4, AT4G25225, AT1G18910, TTL2, PSBO1, AT2G47844, AT1G22170, CNGC8, AT5G44170, ABCF1, CIP7, AT4G36270, DCI1, PTB2, AT1G63770,
PUM5, KCS7, AT1G52191, AT4G28790, AGAL1, NRPD4, AT4G28400, AT3G15780, CSLG1, YUC9, AT5G64430, ETG1, CYP79B2, AT2G41342, AT2G25510, ETFBETA, ABCG7, AT3G59890, AT1G32583, AT1G80170, AT1G65850, ANK1, PES2, PAP3, GrxC5,
AT5G25280, emb2458, AT5G42060, PPT1, AT1G53785, APL4, AT4G15160, AT5G18910, AT5G45430, AT2G35795, HRS1, TBP1, AT3G02555, AT5G66052, AL4, AT1G10690, AT2G47850, AT5G01015, AFB4, RPB5E, AT4G18340, TRM22, AT3G55430, AT2G17556, AT4G19200,
AT5G63480, ACDO1, AT4G27657, AT4G00090, AT2G15830, CYP71B6, PLP6, AT3G10030, AT3G11120, ASE1, AT3G62710, AT1G51080, XT1, AT2G45300, SQP1, AT2G47485, RAD51, ROPGAP3, CIPK3, PP2-A5, AT3G54440, AT5G08580, EDM2, AT4G19180, AT4G18520,
AT3G63210, IQD24, AT1G68470, RMV1, RAD4, AT5G18661, AT4G36791, AT5G56452, AT1G22060, PGM, AT1G27580, ALDH2B4, AT5G19800, AT3G23750, mMDH2, SUC5, AT5G41120, AT5G51190, AT1G12390, DER2.2, MRH2, HOS3-1, AUG1, SS1, AT4G11521,
VLN1, GDC1, AT1G21090, Tic20-II, SPS1F, AT3G18815, RIN2, I-2, PETE1, AT2G22120, RWA3, AR791, AT3G10750, AT2G42910, VPS24.1, AT1G20820, AT5G62780, AT5G02615, AT3G11490, AT1G72790, PDE329, AT1G73655, CBSX5, STN7, PUB39,
AT5G13950, AT3G59190, AT5G47229, AT3G12585, AT4G05460, AT1G50890, AT5G49435, MIR158a, GB1, AT5G45428, LRP1, RGXT3, NF-YA7, AT2G24530, MIR400, AT2G37290, AT1G58420, AT1G71170, AT5G67200, AT5G11240, RHS16, AT2G30020, PLP9, MORF3, AT1G01990,
AT2G24280, AT4G29270, E2F3, CH1, SCPL49, AT4G01328, BSL3, AT1G28510, AT5G67488, CYP703A2
